Organism: candidate division MSBL1 archaeon SCGC-AAA382F02. Proteins placed by automatic annotation (unreviewed entries).

Sub-pathway: 5-amino-1-(5-phospho-D-ribosyl)imidazole from N(2)-formyl-N(1)-(5-phospho-D-ribosyl)glycinamide
Step 1 of 2: phosphoribosylformylglycinamidine synthase (EC 6.3.5.3). Genes: purL (AKJ53_00280, A0A133VJ56), purS (AKJ53_00285, A0A133VJ90)
  N(2)-formyl-N(1)-(5-phospho-beta-D-ribosyl)glycinamide + L-glutamine + ATP + H2O = 2-formamido-N(1)-(5-O-phospho-beta-D-ribosyl)acetamidine + L-glutamate + ADP + phosphate + H(+) [RHEA:17129]
Step 1 of 2: phosphoribosylformylglycinamidine synthase (EC 6.3.5.3); glutaminase (EC 3.5.1.2). Genes: purQ (AKJ53_00275, A0A133VJ43)
  N(2)-formyl-N(1)-(5-phospho-beta-D-ribosyl)glycinamide + L-glutamine + ATP + H2O = 2-formamido-N(1)-(5-O-phospho-beta-D-ribosyl)acetamidine + L-glutamate + ADP + phosphate + H(+) [RHEA:17129]
  L-glutamine + H2O = L-glutamate + NH4(+) [RHEA:15889]

Sub-pathway: 5-amino-1-(5-phospho-D-ribosyl)imidazole-4-carboxylate from 5-amino-1-(5-phospho-D-ribosyl)imidazole (N5-CAIR route)
Step 2 of 2: 5-(carboxyamino)imidazole ribonucleotide mutase (EC 5.4.99.18). Genes: AKJ53_00260 (A0A133VJ57)
  5-carboxyamino-1-(5-phospho-D-ribosyl)imidazole + H(+) = 5-amino-1-(5-phospho-D-ribosyl)imidazole-4-carboxylate [RHEA:13193]

Sub-pathway: 5-formamido-1-(5-phospho-D-ribosyl)imidazole-4-carboxamide from 5-amino-1-(5-phospho-D-ribosyl)imidazole-4-carboxamide (formate route)
Step 1 of 1: formate--phosphoribosylaminoimidazolecarboxamide ligase (EC 6.3.4.23). Genes: purP (AKJ53_00250, A0A133VJ65)
  5-amino-1-(5-phospho-beta-D-ribosyl)imidazole-4-carboxamide + formate + ATP = 5-formamido-1-(5-phospho-D-ribosyl)imidazole-4-carboxamide + ADP + phosphate [RHEA:24836]

Not placed at a step:
Other members. Genes: AKJ53_00255 (A0A133VJ46), AKJ53_00290 (A0A133VJ61), AKJ53_00270 (A0A133VJ74)

Pathway: IMP biosynthesis via de novo pathway (purine metabolism) in candidate division MSBL1 archaeon SCGC-AAA382F02.
